Flp/Tad pili in Pedobacter heparinus DSM 2366

Genome GCF_000023825.1 (Bacteroidota); 1 of 12 orthologous groups present.

- TadD, Flp/Tad pilus assembly pilotin TadD, contains TPR repeats (COG5010): PHEP_RS05980 (WP_012781356.1, 208 aa), PHEP_RS19285 (WP_015809667.1, 1116 aa), PHEP_RS20740 (WP_015809958.1, 467 aa)
Not found in this genome: CpaA (COG4960), CpaB (COG3745), CpaC (COG4964), CpaE (COG4963), CpaF (COG4962), Flp (COG3847), RcpB (COG6008), TadB (COG4965), TadC (COG2064), TadE (COG4961), TadF (COG6007)
